Pathway: One carbon pool by folate - Aedoeadaptatus ivorii
KEGG pathway piv00670
Organism: Aedoeadaptatus ivorii (Prokaryotes > Bacteria > other Bacillota > Aedoeadaptatus)
Genes are placed on KEGG's reference pathway by orthology. The organism may not use every step.
Class: Metabolism > Metabolism of cofactors and vitamins

## C1-unit interconversion, prokaryotes (module M00140, complete in this genome)
(1) Tetrahydrofolate <=> 5,10-Methylenetetrahydrofolate. 5,10-Methylenetetrahydrofolate + Glycine + H2O <=> Tetrahydrofolate + L-Serine (R00945, EC 2.1.2.1). Catalysed by glycine hydroxymethyltransferase: glyA (NCTC13079_00711).
(2) 5,10-Methylenetetrahydrofolate <=> 5,10-Methenyltetrahydrofolate. 5,10-Methylenetetrahydrofolate + NADP+ <=> 5,10-Methenyltetrahydrofolate + NADPH (R01220, EC 1.5.1.5). Catalysed by methylenetetrahydrofolate dehydrogenase (NADP+) / methenyltetrahydrofolate cyclohydrolase: folD (NCTC13079_00946).
(3) 5,10-Methenyltetrahydrofolate <=> 10-Formyltetrahydrofolate. 5,10-Methenyltetrahydrofolate + H2O <=> 10-Formyltetrahydrofolate + H+ (R01655, EC 3.5.4.9). Catalysed by methylenetetrahydrofolate dehydrogenase (NADP+) / methenyltetrahydrofolate cyclohydrolase: folD.
(4) 10-Formyltetrahydrofolate <=> Tetrahydrofolate. Tetrahydrofolate + Formate + ATP <=> ADP + Orthophosphate + 10-Formyltetrahydrofolate (R00943, EC 6.3.4.3). Catalysed by formate--tetrahydrofolate ligase: fhs (NCTC13079_00760).

## Further reactions
- 5-Methyltetrahydrofolate <=> Tetrahydrofolate. 5-Methyltetrahydrofolate + L-Homocysteine <=> Tetrahydrofolate + L-Methionine (R00946, EC 2.1.1.13). Catalysed by 5-methyltetrahydrofolate--homocysteine methyltransferase: metH (NCTC13079_01095).
- Dihydrofolate <=> Tetrahydrofolate. Tetrahydrofolate + NAD+ <=> Dihydrofolate + NADH + H+ (R00936, EC 1.5.1.3). Catalysed by dihydrofolate reductase: dhfrIII (NCTC13079_01264).
- Dihydrofolate <=> Tetrahydrofolate. Tetrahydrofolate + NADP+ <=> Dihydrofolate + NADPH + H+ (R00939, EC 1.5.1.3). Catalysed by dihydrofolate reductase: dhfrIII.
- 5,10-Methylenetetrahydrofolate <=> Tetrahydrofolate. 5,10-Methylenetetrahydrofolate + dUMP + NADPH + H+ <=> Tetrahydrofolate + dTMP + NADP+ (R06613, EC 2.1.1.148). Catalysed by thymidylate synthase (FAD): thyX (NCTC13079_01480).
- Folinic acid => 5,10-Methenyltetrahydrofolate. ATP + Folinic acid + H+ <=> ADP + Orthophosphate + 5,10-Methenyltetrahydrofolate (R02301, EC 6.3.3.2). Catalysed by 5-formyltetrahydrofolate cyclo-ligase: yqgN (NCTC13079_01023).
- 5,10-Methenyltetrahydrofolate => Tetrahydrofolate. 5'-Phosphoribosylglycinamide + 5,10-Methenyltetrahydrofolate + H2O <=> 5'-Phosphoribosyl-N-formylglycinamide + Tetrahydrofolate (R04326, EC 2.1.2.2). Catalysed by phosphoribosylglycinamide formyltransferase 1: purN (NCTC13079_01291).
- 10-Formyltetrahydrofolate => Tetrahydrofolate. L-Methionyl-tRNA + 10-Formyltetrahydrofolate <=> Tetrahydrofolate + N-Formylmethionyl-tRNA (R03940, EC 2.1.2.9). Catalysed by methionyl-tRNA formyltransferase: fmt (NCTC13079_00769).
- 10-Formyltetrahydrofolate <=> Tetrahydrofolate. 10-Formyltetrahydrofolate + 5'-Phosphoribosylglycinamide <=> Tetrahydrofolate + 5'-Phosphoribosyl-N-formylglycinamide (R04325, EC 2.1.2.2). Catalysed by phosphoribosylglycinamide formyltransferase 1: purN.
- 10-Formyltetrahydrofolate <=> Tetrahydrofolate. 10-Formyltetrahydrofolate + 1-(5'-Phosphoribosyl)-5-amino-4-imidazolecarboxamide <=> Tetrahydrofolate + 1-(5'-Phosphoribosyl)-5-formamido-4-imidazolecarboxamide (R04560, EC 2.1.2.3). Catalysed by phosphoribosylaminoimidazolecarboxamide formyltransferase / IMP cyclohydrolase: purH (NCTC13079_01290).
- Folate => Tetrahydrofolate. Tetrahydrofolate + 2 NAD+ <=> Folate + 2 NADH + 2 H+ (R00937, EC 1.5.1.3). Catalysed by dihydrofolate reductase: dhfrIII.
- Folate => Tetrahydrofolate. Tetrahydrofolate + 2 NADP+ <=> Folate + 2 NADPH + 2 H+ (R00940, EC 1.5.1.3). Catalysed by dihydrofolate reductase: dhfrIII.
- Folate <=> Dihydrofolate. Dihydrofolate + NAD+ <=> Folate + NADH + H+ (R02235, EC 1.5.1.3). Catalysed by dihydrofolate reductase: dhfrIII.
- Folate <=> Dihydrofolate. Dihydrofolate + NADP+ <=> Folate + NADPH + H+ (R02236, EC 1.5.1.3). Catalysed by dihydrofolate reductase: dhfrIII.

## Modules complete in this genome
- C1-unit interconversion, prokaryotes (M00140)
